# Cell wall organisation > lignin > monolignol biosynthesis > Cyt-P450 hydroxylase electron supply > NADPH:cytochrome P450 reductase (CPR)

Organism: Helianthus annuus
Source: MapMan bin assignment (PLAZA 5.0)

Genes assigned to this bin (6):
HanXRQChr05g0142991, HanXRQChr09g0244761, HanXRQChr09g0254451, HanXRQChr12g0358291, HanXRQChr12g0358301, HanXRQChr12g0365411

Identifier: 21.6.1.10.1
Parent bin: Cell wall organisation > lignin > monolignol biosynthesis > Cyt-P450 hydroxylase electron supply
